Organism: Lachancea thermotolerans CBS 6340. Proteins placed by automatic annotation (unreviewed entries).

Member: glutathione gamma-glutamate hydrolase (EC 3.4.19.13); gamma-glutamyltransferase (EC 2.3.2.2). Genes: KLTH0H07062g (C5E2R3)
  an S-substituted glutathione + H2O = an S-substituted L-cysteinylglycine + L-glutamate [RHEA:59468]
  glutathione + H2O = L-cysteinylglycine + L-glutamate [RHEA:28807]
  an N-terminal (5-L-glutamyl)-[peptide] + an alpha-amino acid = 5-L-glutamyl amino acid + an N-terminal L-alpha-aminoacyl-[peptide] [RHEA:23904]

Pathway: glutathione metabolism (sulfur metabolism) in Lachancea thermotolerans CBS 6340.
